Lysine degradation - Cellulomonas iranensis
KEGG pathway cira00310
Organism: Cellulomonas iranensis (Prokaryotes > Bacteria > Actinomycetota > Cellulomonas)
Derived from the reference map by orthology, which does not show that the pathway is active here.
Class: Metabolism > Amino acid metabolism

[Reactions]
* 5-Oxopentanoate <=> Glutarate. 5-Oxopentanoate + NAD+ + H2O <=> Glutarate + NADH + H+ (R02401, EC 1.2.1.20). Catalysed by succinate-semialdehyde dehydrogenase / glutarate-semialdehyde dehydrogenase: LFM56_05150, LFM56_10660.
* Acetoacetyl-CoA => Acetyl-CoA. 2 Acetyl-CoA <=> CoA + Acetoacetyl-CoA (R00238, EC 2.3.1.9). Catalysed by acetyl-CoA C-acetyltransferase: LFM56_03400.
* Enzyme N6-(dihydrolipoyl)lysine => Enzyme N6-(lipoyl)lysine. Enzyme N6-(dihydrolipoyl)lysine + NAD+ <=> Enzyme N6-(lipoyl)lysine + NADH + H+ (R07618, EC 1.8.1.4). Catalysed by dihydrolipoyl dehydrogenase: lpdA (LFM56_07470).
